Pentose phosphate pathway in Moorena producens PAL-8-15-08-1

Genome GCF_001767235.1 (Cyanobacteriota); 7 of 8 orthologous groups present.

- Zwf, Glucose-6-phosphate dehydrogenase (COG0364; EC 1.1.1.49): BJP34_RS26235 (WP_070394880.1, 509 aa)
- Pgl, 6-phosphogluconolactonase (COG0363; EC 3.1.1.31): BJP34_RS13730 (WP_070392833.1, 240 aa)
- Gnd, 6-phosphogluconate dehydrogenase (COG0362; EC 1.1.1.44): BJP34_RS20025 (WP_070393864.1, 477 aa)
- Rpe, Ribulose-5-phosphate 3-epimerase (COG0036; EC 5.1.3.1): BJP34_RS15670 (WP_070393145.1, 235 aa)
- RpiA, Ribose 5-phosphate isomerase A (COG0120; EC 5.3.1.6): BJP34_RS11675 (WP_070392498.1, 236 aa)
- TktA, Transketolase (COG0021; EC 2.2.1.1): BJP34_RS21275 (WP_070394070.1, 668 aa), BJP34_RS26750 (WP_070394968.1, 637 aa)
- TalB, Transaldolase (COG0176; EC 2.2.1.2): BJP34_RS11290 (WP_070392433.1, 224 aa), BJP34_RS26240 (WP_070394881.1, 384 aa)
Not found in this genome: RpiB (COG0698)
